Organism: Brassica napus
Source: MapMan bin assignment (PLAZA 5.0)

Genes assigned to this bin (8):
A04p24130, A04p24530, A04p24550, A05p13710, C04p17950, C04p60860, C04p61430, C04p61440

MapMan bin: Protein modification > ADP-ribosylation > poly(ADP-ribose) glycohydrolase (PARG)
Identifier: 18.5.2
Parent bin: Protein modification > ADP-ribosylation
